5-phospho-alpha-D-ribose 1-diphosphate biosynthesis in Cellulomonas gilvus ATCC 13127

Class: Metabolic intermediate biosynthesis. Proteins placed by automatic annotation (unreviewed entries).

Sub-pathway: 5-phospho-alpha-D-ribose 1-diphosphate from D-ribose 5-phosphate (route I)
Step 1 of 1: ribose-phosphate diphosphokinase (EC 2.7.6.1). Genes: prs (Celgi_0597, F8A6Q7)
  D-ribose 5-phosphate + ATP = 5-phospho-alpha-D-ribose 1-diphosphate + AMP + H(+) [RHEA:15609]
